Purine metabolism - Octadecabacter arcticus
KEGG pathway oar00230
Organism: Octadecabacter arcticus (Prokaryotes > Bacteria > Alphaproteobacteria > Octadecabacter)
The steps and any description are KEGG's general ones. This genome's genes are matched to them by orthology.
Class: Metabolism > Nucleotide metabolism

De novo purine biosynthesis, PRPP + glutamine => IMP (module M00048, complete in this genome):
Step 1: 5-Phospho-alpha-D-ribose 1-diphosphate + L-Glutamine => 5-Phosphoribosylamine. 5-Phosphoribosylamine + Diphosphate + L-Glutamate <=> L-Glutamine + 5-Phospho-alpha-D-ribose 1-diphosphate + H2O (R01072, EC 2.4.2.14). Catalysed by amidophosphoribosyltransferase: purF (OA238_c28310).
Step 2: 5-Phosphoribosylamine => 5'-Phosphoribosylglycinamide. ATP + 5-Phosphoribosylamine + Glycine <=> ADP + Orthophosphate + 5'-Phosphoribosylglycinamide (R04144, EC 6.3.4.13). Catalysed by phosphoribosylamine---glycine ligase: purD (OA238_c27250).
Step 3: 5'-Phosphoribosylglycinamide => 5'-Phosphoribosyl-N-formylglycinamide. 10-Formyltetrahydrofolate + 5'-Phosphoribosylglycinamide <=> Tetrahydrofolate + 5'-Phosphoribosyl-N-formylglycinamide (R04325, EC 2.1.2.2). Catalysed by phosphoribosylglycinamide formyltransferase 1: OA238_c12670.
Step 4: 5'-Phosphoribosyl-N-formylglycinamide => 2-(Formamido)-N1-(5'-phosphoribosyl)acetamidine. ATP + 5'-Phosphoribosyl-N-formylglycinamide + L-Glutamine + H2O <=> ADP + Orthophosphate + 2-(Formamido)-N1-(5'-phosphoribosyl)acetamidine + L-Glutamate (R04463, EC 6.3.5.3). Catalysed by phosphoribosylformylglycinamidine synthase subunit PurS: purS (OA238_c12770); phosphoribosylformylglycinamidine synthase subunit PurQ / glutaminase: purQ (OA238_c12780); phosphoribosylformylglycinamidine synthase subunit PurL: purL (OA238_c11910).
Step 5: 2-(Formamido)-N1-(5'-phosphoribosyl)acetamidine => Aminoimidazole ribotide. ATP + 2-(Formamido)-N1-(5'-phosphoribosyl)acetamidine <=> ADP + Orthophosphate + Aminoimidazole ribotide (R04208, EC 6.3.3.1). Catalysed by phosphoribosylformylglycinamidine cyclo-ligase: purM (OA238_c12660).
Step 6: Aminoimidazole ribotide => 5-Carboxyamino-1-(5-phospho-D-ribosyl)imidazole. ATP + Aminoimidazole ribotide + HCO3- <=> ADP + Orthophosphate + 5-Carboxyamino-1-(5-phospho-D-ribosyl)imidazole (R07404, EC 6.3.4.18). Catalysed by 5-(carboxyamino)imidazole ribonucleotide synthase: purK (OA238_c32380).
Step 7: 5-Carboxyamino-1-(5-phospho-D-ribosyl)imidazole <=> 1-(5-Phospho-D-ribosyl)-5-amino-4-imidazolecarboxylate (R07405, EC 5.4.99.18). Catalysed by 5-(carboxyamino)imidazole ribonucleotide mutase: purE (OA238_c32370).
Step 8: 1-(5-Phospho-D-ribosyl)-5-amino-4-imidazolecarboxylate <=> 1-(5'-Phosphoribosyl)-5-amino-4-(N-succinocarboxamide)-imidazole. ATP + 1-(5-Phospho-D-ribosyl)-5-amino-4-imidazolecarboxylate + L-Aspartate <=> ADP + Orthophosphate + 1-(5'-Phosphoribosyl)-5-amino-4-(N-succinocarboxamide)-imidazole (R04591, EC 6.3.2.6). Catalysed by phosphoribosylaminoimidazole-succinocarboxamide synthase: purC (OA238_c12760).
Step 9: 1-(5'-Phosphoribosyl)-5-amino-4-(N-succinocarboxamide)-imidazole <=> 1-(5'-Phosphoribosyl)-5-amino-4-imidazolecarboxamide. 1-(5'-Phosphoribosyl)-5-amino-4-(N-succinocarboxamide)-imidazole <=> Fumarate + 1-(5'-Phosphoribosyl)-5-amino-4-imidazolecarboxamide (R04559, EC 4.3.2.2). Catalysed by adenylosuccinate lyase: purB (OA238_c10490).
Step 10: 1-(5'-Phosphoribosyl)-5-amino-4-imidazolecarboxamide => 1-(5'-Phosphoribosyl)-5-formamido-4-imidazolecarboxamide. 10-Formyltetrahydrofolate + 1-(5'-Phosphoribosyl)-5-amino-4-imidazolecarboxamide <=> Tetrahydrofolate + 1-(5'-Phosphoribosyl)-5-formamido-4-imidazolecarboxamide (R04560, EC 2.1.2.3). Catalysed by phosphoribosylaminoimidazolecarboxamide formyltransferase / IMP cyclohydrolase: purH (OA238_c40680).
Step 11: 1-(5'-Phosphoribosyl)-5-formamido-4-imidazolecarboxamide <=> IMP. IMP + H2O <=> 1-(5'-Phosphoribosyl)-5-formamido-4-imidazolecarboxamide (R01127, EC 3.5.4.10). Catalysed by phosphoribosylaminoimidazolecarboxamide formyltransferase / IMP cyclohydrolase: purH.

Adenine ribonucleotide degradation, AMP => Urate (module M00958, complete in this genome):
Step 1: AMP => IMP. Reaction R00181. No gene is listed for this step.
Step 2: IMP => Inosine. IMP + H2O <=> Inosine + Orthophosphate (R01126, EC 3.1.3.5). Catalysed by 5'/3'-nucleotidase: surE (OA238_c28340); 5'-nucleotidase / UDP-sugar diphosphatase: OA238_c32940.
Step 3: From the substrate of step 1: AMP => Adenosine. AMP + H2O <=> Adenosine + Orthophosphate (R00183, EC 3.1.3.5). Catalysed by 5'/3'-nucleotidase: surE; 5'-nucleotidase / UDP-sugar diphosphatase: OA238_c32940.
Step 4: Adenosine => Inosine. Adenosine + H2O <=> Inosine + Ammonia (R01560, EC 3.5.4.4). Catalysed by adenosine deaminase: add (OA238_c33170); purine-nucleoside/S-methyl-5'-thioadenosine phosphorylase / adenosine deaminase: OA238_c32240.
Step 5: Inosine <=> Hypoxanthine. Inosine + Orthophosphate <=> Hypoxanthine + alpha-D-Ribose 1-phosphate (R01863, EC 2.4.2.1). Catalysed by purine-nucleoside phosphorylase: OA238_c04480; purine-nucleoside phosphorylase: deoD (OA238_c04360); purine-nucleoside/S-methyl-5'-thioadenosine phosphorylase / adenosine deaminase: OA238_c32240.
Step 6: Hypoxanthine => Xanthine. Hypoxanthine + NAD+ + H2O <=> Xanthine + NADH + H+ (R01768, EC 1.17.1.4). Catalysed by xanthine dehydrogenase small subunit: xdhA (OA238_c05030); xanthine dehydrogenase large subunit: xdhB (OA238_c05020).
Step 7: Xanthine => Urate. Xanthine + NAD+ + H2O <=> Urate + NADH + H+ (R02103, EC 1.17.1.4). Catalysed by xanthine dehydrogenase small subunit: xdhA; xanthine dehydrogenase large subunit: xdhB.

Guanine ribonucleotide biosynthesis, IMP => GDP,GTP (module M00050, complete in this genome):
Step 1: IMP => Xanthosine 5'-phosphate. IMP + NAD+ + H2O <=> Xanthosine 5'-phosphate + NADH + H+ (R01130, EC 1.1.1.205). Catalysed by IMP dehydrogenase: guaB (OA238_c13560).
Step 2: Xanthosine 5'-phosphate => GMP. ATP + Xanthosine 5'-phosphate + Ammonia <=> AMP + Diphosphate + GMP (R01230, EC 6.3.5.2). Catalysed by GMP synthase (glutamine-hydrolysing): guaA (OA238_c19010), OA238_c27840. Alternatively: ATP + Xanthosine 5'-phosphate + L-Glutamine + H2O <=> AMP + Diphosphate + GMP + L-Glutamate (R01231, EC 6.3.5.2). Catalysed by GMP synthase (glutamine-hydrolysing): guaA, OA238_c27840.
Step 3: GMP <=> GDP. ATP + GMP <=> ADP + GDP (R00332, EC 2.7.4.8). Catalysed by guanylate kinase: gmk (OA238_c19340).
Step 4: GDP <=> GTP. ATP + GDP <=> ADP + GTP (R00330, EC 2.7.4.6). Catalysed by nucleoside-diphosphate kinase: ndk (OA238_c22570).

Adenine ribonucleotide biosynthesis, IMP => ADP,ATP (module M00049, complete in this genome):
Step 1: IMP => N6-(1,2-Dicarboxyethyl)-AMP. GTP + IMP + L-Aspartate <=> GDP + Orthophosphate + N6-(1,2-Dicarboxyethyl)-AMP (R01135, EC 6.3.4.4). Catalysed by adenylosuccinate synthase: purA (OA238_c07150).
Step 2: N6-(1,2-Dicarboxyethyl)-AMP => AMP. N6-(1,2-Dicarboxyethyl)-AMP <=> Fumarate + AMP (R01083, EC 4.3.2.2). Catalysed by adenylosuccinate lyase: purB.
Step 3: AMP <=> ADP. ATP + AMP <=> 2 ADP (R00127, EC 2.7.4.3). Catalysed by adenylate kinase: adk2 (OA238_c36710).
Step 4: ADP <=> ATP. ATP + NDP <=> ADP + Nucleoside triphosphate (R00331, EC 2.7.4.6). Catalysed by nucleoside-diphosphate kinase: ndk.

Guanine ribonucleotide degradation, GMP => Urate (module M00959, complete in this genome):
Step 1: GMP => Guanosine. GMP + H2O <=> Guanosine + Orthophosphate (R01227, EC 3.1.3.5). Catalysed by 5'/3'-nucleotidase: surE; 5'-nucleotidase / UDP-sugar diphosphatase: OA238_c32940.
Step 2: Guanosine <=> Guanine. Guanosine + Orthophosphate <=> Guanine + alpha-D-Ribose 1-phosphate (R02147, EC 2.4.2.1). Catalysed by purine-nucleoside phosphorylase: OA238_c04480; purine-nucleoside phosphorylase: deoD; purine-nucleoside/S-methyl-5'-thioadenosine phosphorylase / adenosine deaminase: OA238_c32240.
Step 3: Guanine => Xanthine. Guanine + H2O <=> Xanthine + Ammonia (R01676, EC 3.5.4.3). Catalysed by guanine deaminase: guaD (OA238_c27900).
Step 4: Xanthine => Urate. Reaction R02103 (xdhA, xdhB), as in step 7 of module M00958.

Deoxyribonucleotide biosynthesis, ADP/GDP/CDP/UDP => dATP/dGTP/dCTP/dUTP (module M00053, partly present):
Step 1: ADP => dADP. dADP + Thioredoxin disulfide + H2O <=> Thioredoxin + ADP (R02017, EC 1.17.4.1). Catalysed by ribonucleoside-diphosphate reductase alpha chain: OA238_c05120, nrdJ (OA238_c22320), OA238_c26520.
Step 2: dADP <=> dATP. ATP + dADP <=> ADP + dATP (R01137, EC 2.7.4.6). Catalysed by nucleoside-diphosphate kinase: ndk.
Step 3: New starting compound: GDP => dGDP. dGDP + Thioredoxin disulfide + H2O <=> GDP + Thioredoxin (R02019, EC 1.17.4.1). Catalysed by ribonucleoside-diphosphate reductase alpha chain: OA238_c05120, nrdJ, OA238_c26520.
Step 4: dGDP <=> dGTP. ATP + dGDP <=> ADP + dGTP (R01857, EC 2.7.4.6). Catalysed by nucleoside-diphosphate kinase: ndk.
Step 5: New starting compound: CDP => dCDP. dCDP + Thioredoxin disulfide + H2O <=> Thioredoxin + CDP (R02024, EC 1.17.4.1). Catalysed by ribonucleoside-diphosphate reductase alpha chain: OA238_c05120, nrdJ, OA238_c26520.
Step 6: dCDP => dCTP. ATP + dCDP <=> ADP + dCTP (R02326, EC 2.7.4.6). Catalysed by nucleoside-diphosphate kinase: ndk.
Step 7: New starting compound: UDP => dUDP. dUDP + Thioredoxin disulfide + H2O <=> Thioredoxin + UDP (R02018, EC 1.17.4.1). Catalysed by ribonucleoside-diphosphate reductase alpha chain: OA238_c05120, nrdJ, OA238_c26520.
Step 8: dUDP => dUTP. ATP + dUDP <=> ADP + dUTP (R02331, EC 2.7.4.6). Catalysed by nucleoside-diphosphate kinase: ndk.

Further reactions:
* 5-Hydroxyisourate => 5-Hydroxy-2-oxo-4-ureido-2,5-dihydro-1H-imidazole-5-carboxylate. 5-Hydroxyisourate + H2O <=> 5-Hydroxy-2-oxo-4-ureido-2,5-dihydro-1H-imidazole-5-carboxylate (R06601, EC 3.5.2.17). Catalysed by 5-hydroxyisourate hydrolase: uraH (OA238_c05500).
* (S)-Allantoin <=> Allantoate. (S)-Allantoin + H2O <=> Allantoate (R02425, EC 3.5.2.5). Catalysed by allantoinase: OA238_c05510.
* D-Ribose 5-phosphate => 5-Phospho-alpha-D-ribose 1-diphosphate. ATP + D-Ribose 5-phosphate <=> AMP + 5-Phospho-alpha-D-ribose 1-diphosphate (R01049, EC 2.7.6.1). Catalysed by ribose-phosphate pyrophosphokinase: prs (OA238_c32520).
* 1-(5'-Phosphoribosyl)-5-amino-4-imidazolecarboxamide <=> 5-Amino-4-imidazolecarboxyamide. 1-(5'-Phosphoribosyl)-5-amino-4-imidazolecarboxamide + Diphosphate <=> 5-Amino-4-imidazolecarboxyamide + 5-Phospho-alpha-D-ribose 1-diphosphate (R04378, EC 2.4.2.7). Catalysed by adenine phosphoribosyltransferase: apt (OA238_c31460).
* AMP => Adenine. AMP + H2O <=> Adenine + D-Ribose 5-phosphate (R00182, EC 3.2.2.4). Catalysed by AMP nucleosidase: amn (OA238_c47120).
* Adenine => Hypoxanthine. Adenine + H2O <=> Hypoxanthine + Ammonia (R01244, EC 3.5.4.2). Catalysed by adenine deaminase: ade (OA238_c29010).
* Hypoxanthine => IMP. IMP + Diphosphate <=> Hypoxanthine + 5-Phospho-alpha-D-ribose 1-diphosphate (R01132, EC 2.4.2.8). Catalysed by hypoxanthine phosphoribosyltransferase: hpt (OA238_c19080).
* Adenine <=> Deoxyadenosine. Deoxyadenosine + Orthophosphate <=> Adenine + 2-Deoxy-D-ribose 1-phosphate (R02557, EC 2.4.2.1). Catalysed by purine-nucleoside phosphorylase: OA238_c04480; purine-nucleoside phosphorylase: deoD.
* dAMP <=> dADP. ATP + dAMP <=> ADP + dADP (R01547, EC 2.7.4.3). Catalysed by adenylate kinase: adk2.
* dAMP <=> Deoxyadenosine. dAMP + H2O <=> Deoxyadenosine + Orthophosphate (R02088, EC 3.1.3.5, 3.1.3.89). Catalysed by 5'/3'-nucleotidase: surE; 5'-nucleotidase: OA238_c41930; 5'-nucleotidase / UDP-sugar diphosphatase: OA238_c32940.
* Deoxyadenosine => Deoxyinosine. Deoxyadenosine + H2O <=> Deoxyinosine + Ammonia (R02556, EC 3.5.4.4). Catalysed by adenosine deaminase: add.
* Deoxyinosine <=> Hypoxanthine. Deoxyinosine + Orthophosphate <=> Hypoxanthine + 2-Deoxy-D-ribose 1-phosphate (R02748, EC 2.4.2.1). Catalysed by purine-nucleoside phosphorylase: OA238_c04480; purine-nucleoside phosphorylase: deoD.
* AMP <=> Adenine. AMP + Diphosphate <=> Adenine + 5-Phospho-alpha-D-ribose 1-diphosphate (R00190, EC 2.4.2.7). Catalysed by adenine phosphoribosyltransferase: apt.
* Adenosine <=> Adenine. Adenosine + Orthophosphate <=> Adenine + alpha-D-Ribose 1-phosphate (R01561, EC 2.4.2.1). Catalysed by purine-nucleoside phosphorylase: OA238_c04480; purine-nucleoside phosphorylase: deoD; purine-nucleoside/S-methyl-5'-thioadenosine phosphorylase / adenosine deaminase: OA238_c32240.
* Xanthine => Xanthosine 5'-phosphate. Xanthosine 5'-phosphate + Diphosphate <=> Xanthine + 5-Phospho-alpha-D-ribose 1-diphosphate (R02142, EC 2.4.2.22, 2.4.2.8). Catalysed by hypoxanthine phosphoribosyltransferase: hpt; xanthine phosphoribosyltransferase: gpt (OA238_c22400).
* Xanthosine 5'-phosphate => Xanthosine. Xanthosine 5'-phosphate + H2O <=> Xanthosine + Orthophosphate (R02719, EC 3.1.3.5). Catalysed by 5'/3'-nucleotidase: surE; 5'-nucleotidase / UDP-sugar diphosphatase: OA238_c32940.
* Xanthosine <=> Xanthine. Xanthosine + Orthophosphate <=> Xanthine + alpha-D-Ribose 1-phosphate (R02297, EC 2.4.2.1). Catalysed by purine-nucleoside phosphorylase: OA238_c04480; purine-nucleoside phosphorylase: deoD.
* (S)-Ureidoglycine => (S)-Ureidoglycolate. (S)-Ureidoglycine + H2O <=> (S)-Ureidoglycolate + Ammonia (R05554, EC 3.5.3.26). Catalysed by (S)-ureidoglycine aminohydrolase: OA238_c05590.
* (S)-Ureidoglycolate <=> Urea + Glyoxylate. (S)-Ureidoglycolate <=> Glyoxylate + Urea (R00776, EC 4.3.2.3). Catalysed by ureidoglycolate lyase: allA (OA238_c05520).
* Urea => HCO3- + Ammonia. Urea + 2 H2O <=> HCO3- + 2 Ammonia (R13420, EC 3.5.1.5). Catalysed by urease subunit alpha: ureC1 (OA238_c03360); urease subunit beta: ureB1 (OA238_c03350); urease subunit gamma: ureA1 (OA238_c03340).
* ATP => AMP. ATP + H2O <=> AMP + Diphosphate (R00087, EC 3.6.1.9). Catalysed by nucleoside triphosphate diphosphatase: mazG (OA238_c22760).
* 3',5'-Cyclic AMP => AMP. 3',5'-Cyclic AMP + H2O <=> AMP (R00191, EC 3.1.4.53). Catalysed by 3',5'-cyclic-AMP phosphodiesterase: OA238_c07660, OA238_c38850, OA238_c38860.
* Guanine => GMP. GMP + Diphosphate <=> Guanine + 5-Phospho-alpha-D-ribose 1-diphosphate (R01229, EC 2.4.2.22, 2.4.2.8). Catalysed by hypoxanthine phosphoribosyltransferase: hpt; xanthine phosphoribosyltransferase: gpt.
* dGTP => dGMP. dGTP + H2O <=> dGMP + Diphosphate (R01855, EC 3.6.1.-). Catalysed by XTP/dITP diphosphohydrolase: rdgB (OA238_c44310).
* dGMP <=> Deoxyguanosine. dGMP + H2O <=> Deoxyguanosine + Orthophosphate (R01968, EC 3.1.3.5, 3.1.3.89). Catalysed by 5'/3'-nucleotidase: surE; 5'-nucleotidase: OA238_c41930; 5'-nucleotidase / UDP-sugar diphosphatase: OA238_c32940.
* dGMP <=> dGDP. ATP + dGMP <=> ADP + dGDP (R02090, EC 2.7.4.8). Catalysed by guanylate kinase: gmk.
* N6-Succino-2-amino-2'-deoxyadenylate => dZMP. N6-Succino-2-amino-2'-deoxyadenylate <=> dZMP + Fumarate (R12851, EC 4.3.2.2). Catalysed by adenylosuccinate lyase: purB.
* dZMP => dZDP. dZMP + ATP <=> dZDP + ADP (R12852, EC 2.7.4.8). Catalysed by guanylate kinase: gmk.
* dZDP => dZTP. dZDP + ATP <=> dZTP + ADP (R12853, EC 2.7.4.6). Catalysed by nucleoside-diphosphate kinase: ndk.
* Deoxyguanosine <=> Guanine. Deoxyguanosine + Orthophosphate <=> Guanine + 2-Deoxy-D-ribose 1-phosphate (R01969, EC 2.4.2.1). Catalysed by purine-nucleoside phosphorylase: OA238_c04480; purine-nucleoside phosphorylase: deoD.
* dGTP => Deoxyguanosine. dGTP + H2O <=> Deoxyguanosine + Triphosphate (R01856, EC 3.1.5.1). Catalysed by dGTPase: OA238_c22930.
* GTP => GMP. GTP + H2O <=> GMP + Diphosphate (R00426, EC 3.6.1.9). Catalysed by nucleoside triphosphate diphosphatase: mazG.
* GTP => Guanosine 3'-diphosphate 5'-triphosphate. ATP + GTP <=> AMP + Guanosine 3'-diphosphate 5'-triphosphate (R00429, EC 2.7.6.5). Catalysed by GTP diphosphokinase / guanosine-3',5'-bis(diphosphate) 3'-diphosphatase: spoT (OA238_c02110).
* Guanosine 3'-diphosphate 5'-triphosphate <=> Guanosine 3',5'-bis(diphosphate). Guanosine 3'-diphosphate 5'-triphosphate + H2O <=> Guanosine 3',5'-bis(diphosphate) + Orthophosphate (R03409, EC 3.6.1.11, 3.6.1.40). Catalysed by exopolyphosphatase / guanosine-5'-triphosphate,3'-diphosphate pyrophosphatase: OA238_c06050, OA238_c21550.
* Guanosine 3',5'-bis(diphosphate) <=> GDP. Guanosine 3',5'-bis(diphosphate) + H2O <=> GDP + Diphosphate (R00336, EC 3.1.7.2). Catalysed by GTP diphosphokinase / guanosine-3',5'-bis(diphosphate) 3'-diphosphatase: spoT.
* IDP <=> ITP. ATP + IDP <=> ADP + ITP (R00722, EC 2.7.4.6). Catalysed by nucleoside-diphosphate kinase: ndk.
* ITP => IMP. ITP + H2O <=> IMP + Diphosphate (R00720, EC 3.6.1.66). Catalysed by XTP/dITP diphosphohydrolase: rdgB; nucleoside triphosphate diphosphatase: mazG.
* ADP-ribose => D-Ribose 5-phosphate. ADP-ribose + H2O <=> AMP + D-Ribose 5-phosphate (R01054, EC 3.6.1.13, 3.6.1.-). Catalysed by ADP-ribose diphosphatase: OA238_c20380.
* alpha-D-Ribose 1-phosphate <=> D-Ribose 5-phosphate (R01057, EC 5.4.2.2, 5.4.2.7). Catalysed by phosphoglucomutase: pgm (OA238_c34200); phosphopentomutase: deoB (OA238_c33180).
* XTP => Xanthosine 5'-phosphate. XTP + H2O <=> Xanthosine 5'-phosphate + Diphosphate (R02720, EC 3.6.1.66). Catalysed by XTP/dITP diphosphohydrolase: rdgB.
* dIDP <=> dITP. ATP + dIDP <=> ADP + dITP (R03530, EC 2.7.4.6). Catalysed by nucleoside-diphosphate kinase: ndk.
* dITP => 2'-Deoxyinosine 5'-phosphate. dITP + H2O <=> 2'-Deoxyinosine 5'-phosphate + Diphosphate (R03531, EC 3.6.1.66). Catalysed by XTP/dITP diphosphohydrolase: rdgB.
* 2',3'-Cyclic AMP => 3'-AMP. 2',3'-Cyclic AMP + H2O <=> 3'-AMP (R03537, EC 3.1.4.16). Catalysed by 2',3'-cyclic-nucleotide 2'-phosphodiesterase: OA238_c27870.
* 3'-AMP => Adenosine. 3'-AMP + H2O <=> Adenosine + Orthophosphate (R01562, EC 3.1.3.6). Catalysed by 5'/3'-nucleotidase: surE.
* 2',3'-Cyclic GMP => Guanosine 3'-phosphate. 2',3'-Cyclic GMP + H2O <=> Guanosine 3'-phosphate (R05135, EC 3.1.4.16). Catalysed by 2',3'-cyclic-nucleotide 2'-phosphodiesterase: OA238_c27870.
* Guanosine 3'-phosphate => Guanosine. Guanosine 3'-phosphate + H2O <=> Guanosine + Orthophosphate (R02148, EC 3.1.3.6). Catalysed by 5'/3'-nucleotidase: surE.
* Sulfate => Adenylyl sulfate. ATP + Sulfate <=> Diphosphate + Adenylyl sulfate (R00529, EC 2.7.7.4). Catalysed by sulfate adenylyltransferase: cysC (OA238_c32330).

Compounds on the reference map, across all species:
ATP; ADP; CO2; Ammonia; AMP; GDP; Glycine; DNA; GTP; RNA; Glyoxylate; 3'-Phosphoadenylyl sulfate; Adenosine 3',5'-bisphosphate; Sulfate; L-Glutamine; ITP; Urea; IDP; D-Ribose 5-phosphate; 5-Phospho-alpha-D-ribose 1-diphosphate; IMP; dATP; GMP; Adenine; Carbamoyl phosphate; dADP; Oxalate; Adenosine; Adenylyl sulfate; Guanine; Hypoxanthine; dGTP; HCO3-; Inosine; ADP-ribose; Deoxyguanosine; dAMP; dGDP; dGMP; Urate; Xanthine; Guanosine; Allantoate; Deoxyadenosine; 3',5'-Cyclic AMP; (S)-Ureidoglycolate; alpha-D-Ribose 1-phosphate; Xanthosine 5'-phosphate; XTP; Oxalureate; 3',5'-Cyclic GMP; Guanosine 3',5'-bis(diphosphate); P1,P4-Bis(5'-adenosyl)tetraphosphate; P1,P4-Bis(5'-guanosyl) tetraphosphate; dIDP; dITP; 3'-AMP; Oxamate; Xanthosine; (S)-Ureidoglycine; (R)(-)-Allantoin; (S)-Allantoin; 2',3'-Cyclic AMP; N-Formiminoglycine; 5-Phosphoribosylamine; Aminoimidazole ribotide; Adenosine tetraphosphate; Inosine 5'-tetraphosphate; N6-(1,2-Dicarboxyethyl)-AMP; 5'-Phosphoribosylglycinamide; 5-Amino-4-imidazolecarboxyamide; 5'-Phosphoribosyl-N-formylglycinamide; P1,P4-Bis(5'-xanthosyl) tetraphosphate; Guanosine 3'-diphosphate 5'-triphosphate; 2-(Formamido)-N1-(5'-phosphoribosyl)acetamidine; 1-(5'-Phosphoribosyl)-5-amino-4-imidazolecarboxamide; 1-(5'-Phosphoribosyl)-5-formamido-4-imidazolecarboxamide; 1-(5-Phospho-D-ribosyl)-5-amino-4-imidazolecarboxylate; 1-(5'-Phosphoribosyl)-5-amino-4-(N-succinocarboxamide)-imidazole; 5-Aminoimidazole; Deoxyinosine; Urate-3-ribonucleoside; 5-Ureido-4-imidazole carboxylate; 5-Amino-4-imidazole carboxylate; Acetyl adenylate; Guanosine 3'-phosphate; 2',3'-Cyclic GMP; Imidazolone; 2'-Deoxyinosine 5'-phosphate; P1,P3-Bis(5'-adenosyl) triphosphate; 5'-Benzoylphosphoadenosine; 5'-Butyrylphosphoinosine; 5-Hydroxyisourate; 5-Hydroxy-2-oxo-4-ureido-2,5-dihydro-1H-imidazole-5-carboxylate; 5-Carboxyamino-1-(5-phospho-D-ribosyl)imidazole; N6-Succino-2-amino-2'-deoxyadenylate; dZMP; dZDP; dZTP; 8-Hydroxyadenine; 2,8-Dihydroxyadenine

Modules complete in this genome:
* De novo purine biosynthesis, PRPP + glutamine => IMP (M00048)
* Adenine ribonucleotide biosynthesis, IMP => ADP,ATP (M00049)
* Guanine ribonucleotide biosynthesis, IMP => GDP,GTP (M00050)
* PRPP biosynthesis, ribose-5P => PRPP (M00005)
* Guanine ribonucleotide degradation, GMP => Urate (M00959)
* Adenine ribonucleotide degradation, AMP => Urate (M00958)

Related pathways:
* Pentose phosphate pathway; Arginine biosynthesis; Alanine, aspartate and glutamate metabolism; Glycine, serine and threonine metabolism; Histidine metabolism; Glyoxylate and dicarboxylate metabolism; Thiamine metabolism; Riboflavin metabolism; Folate biosynthesis
